UDP-alpha-D-xylose biosynthesis in Eulacestoma nigropectus

Class: Nucleotide-sugar biosynthesis. Proteins placed by automatic annotation (unreviewed entries).

Sub-pathway: UDP-alpha-D-xylose from UDP-alpha-D-glucuronate
Step 1 of 1: UDP-glucuronate decarboxylase (EC 4.1.1.35). Genes: Uxs1 (EULNIG_R14690, A0A7K8CYL6)
  UDP-alpha-D-glucuronate + H(+) = UDP-alpha-D-xylose + CO2 [RHEA:23916]
